MapMan bin: transport > ammonium
Species: Physcomitrium patens
Database: MapMan bin assignment (MapMan 3, cosmoss V1.6)
Identifier: 34.5
Parent bin: transport

Genes assigned to this bin (19):
Pp1s352_2V6.1, Pp1s33_385V6.1, Pp1s33_381V6.1, Pp1s33_11V6.1, Pp1s475_29V6.1, Pp1s89_83V6.1, Pp1s297_9V6.1, Pp1s633_4V6.1, Pp1s36_56V6.1, Pp1s15_321V6.1, Pp1s109_32V6.1, Pp1s26_115V6.1, Pp1s4_201V6.1, Pp1s120_140V6.1, Pp1s57_114V6.1, Pp1s12_395V6.1, Pp1s30_275V6.1, Pp1s33_380V6.1, Pp1s240_51V6.1
